# DNA damage response > nucleotide excision repair (NER) > multi-functional TFIIh complex > core module > subunit SSL1

Organism: Populus trichocarpa
Source: MapMan bin assignment (PLAZA 5.0)

Genes assigned to this bin (1):
- LOC18097674 (general transcription factor IIH subunit 2)

Identifier: 14.6.3.2.2
Parent bin: DNA damage response > nucleotide excision repair (NER) > multi-functional TFIIh complex > core module
